1968889.3 (emmamglass/ProbioticsAndWomensHealth): Purine metabolism
Organism: Streptococcus downii
69 reactions and 68 genes.
The model file names no subsystems; reactions are grouped by the subsystem or pathway that their identifiers have in BiGG, VMH, KEGG or MetaCyc, so a group may be only a fragment of its pathway.
The model names genes by KEGG entries, such as sor:SOR_1186. These are probably homologs, not this organism's own genes.

- Guanine + deoxyribose-1-phosphate → Deoxyguanosine + Phosphate in the cytosol. Deoxyguanosine:orthophosphate ribosyltransferase (EC 2.4.2.1, 2.4.2.4), encoded by sor:SOR_1186 or sor:SOR_1184 or ssa:SSA_2046.
- HYXN + deoxyribose-1-phosphate → Deoxyinosine + Phosphate in the cytosol. Deoxyinosine:orthophosphate ribosyltransferase (EC 2.4.2.1, 2.4.2.4), encoded by sor:SOR_1186 or sor:SOR_1184 or ssa:SSA_2046.
- H2O + ATP → ADP + Phosphate + H+ in the cytosol. 3.6.4.9-RXN (EC 3.6.1.15, 3.6.1.3, 3.6.1.5), encoded by saf:SULAZ_1426 or dvl:Dvul_0060 or sgw:D7D53_01915 or prf:PeribacterA2_0184 or aaxa:NCTC10138_00241 or tbi:Tbis_2120 or oho:Oweho_0489.
- PRPP + XAN → XMP + PPi + H+ in the cytosol. Xmp:Pyrophosphate Phosphoribosyltransferase (EC 2.4.2.22, 2.4.2.8), encoded by pchi:PC41400_10305 or stv:V470_02045 or sor:SOR_0012.
- IMP + H2O + NAD ⇌ NADH + H+ + XMP in the cytosol. IMP dehydrogenase (EC 1.1.1.205), encoded by std:SPPN_11335 or pseg:D3H65_29295.
- H2O + XMP → Phosphate + Xanthosine in the cytosol. Xanthosine 5'-Phosphate Phosphohydrolase (EC 3.1.3.5), encoded by stv:V470_09500.
- ATP + NH3 + XMP → PPi + AMP + 3 H+ + GMP in the cytosol. Gmp Synthetase (EC 6.3.4.1, 6.3.5.2), encoded by sor:SOR_1131.
- H2O + GMP ⇌ Phosphate + Guanosine in the cytosol. 5'-AMP nucleotidase (EC 3.1.3.5), encoded by stv:V470_09500.
- NADPH + 2 H+ + GMP → NADP + NH3 + IMP in the cytosol. Inosine-5'-Phosphate:Nadp+ Oxidoreductase (Aminating) (EC 1.6.6.8, 1.7.1.7), encoded by stv:V470_04045.
- H2O + IMP ⇌ Phosphate + Inosine in the cytosol. 5'-AMP nucleotidase (EC 3.1.3.5, 3.1.3.99), encoded by stv:V470_09500.
- GTP + L-Aspartate + IMP → Adenylosuccinate + Phosphate + GDP + 2 H+ in the cytosol. ADENYLOSUCCINATE-SYNTHASE-RXN (EC 6.3.4.4), encoded by stv:V470_00120.
- Adenylosuccinate ⇌ AMP + Fumarate in the cytosol. 6-N-(1,2-dicarboxyethyl)AMP AMP-lyase (EC 4.3.2.2), encoded by stv:V470_00290.
- SAICAR ⇌ Fumarate + AICAR in the cytosol. 6-N-(1,2-Dicarboxyethyl)Amp Amp-Lyase (EC 4.3.2.2), encoded by stv:V470_00290.
- AICAR + 10-Formyltetrahydrofolate ⇌ FAICAR + Tetrahydrofolate in the cytosol. 10-Formyltetrahydrofolate:5'-phosphoribosyl-5-amino-4- (EC 2.1.2.3), encoded by sgw:D7D53_08805.
- 10-Formyltetrahydrofolate + GAR ⇌ H+ + Tetrahydrofolate + N-Formyl-GAR in the cytosol. Phosphoribosylglycinamide Formyltransferase (EC 2.1.2.2), encoded by sgo:SGO_0038.
- N-Formyl-GAR + H2O + ATP + L-Glutamine → ADP + Phosphate + L-Glutamate + H+ + 5'-Phosphoribosylformylglycinamidine in the cytosol. Phosphoribosylformylglycinamidine Synthase (EC 6.3.5.3), encoded by sor:SOR_0042.
- 5'-Phosphoribosylformylglycinamidine + ATP ⇌ ADP + Phosphate + H+ + AIR in the cytosol. Phosphoribosylformylglycinamidine Cyclo-Ligase (EC 6.3.3.1), encoded by sgo:SGO_0037 or bpro:PMF13cell1_05378.
- AIR + ATP + H2CO3 → 5-phosphoribosyl-5-carboxyaminoimidazole + ADP + Phosphate + 2 H+ in the cytosol. 5-Amino-1-(5-Phospho-D-Ribosyl)Imidazole:Carbon-Dioxide Ligase (Adp-Forming) (EC 6.3.4.18), encoded by strn:SNAG_0106.
- FAICAR → H2O + IMP in the cytosol. IMP 1,2-hydrolase (decyclizing) (EC 2.1.2.3, 3.5.4.10), encoded by sgw:D7D53_08805.
- ATP + H+ + GMP ⇌ ADP + GDP in the cytosol. Guanylate Kinase (EC 2.7.4.8), encoded by smb:smi_1628.
- H2O + ATP + L-Glutamine + XMP → PPi + AMP + L-Glutamate + 3 H+ + GMP in the cytosol. GMP synthase (EC 6.3.5.2), encoded by sor:SOR_1131.
- PRPP + Guanine → GMP + PPi + H+ in the cytosol. Diphosphate 5-Phospho-Alpha-D-Ribosyltransferase (EC 2.4.2.22, 2.4.2.7, 2.4.2.8), encoded by pchi:PC41400_10305 or sor:SOR_1461 or syf:Synpcc7942_2454 or stv:V470_02045 or sor:SOR_0012.
- APS + ATP → Sulfate + AppppA + H+ in the cytosol. APS:ATP adenylyltransferase (EC 2.7.7.53), encoded by ave:Arcve_1131 or mmal:CKJ54_13250.
- H2O + AppppA ⇌ ATP + AMP + H+ in the cytosol. P1,P4-Bis(5'-Adenosyl)-Tetraphosphate Adenylohydrolase (EC 3.6.1.17, 3.6.1.61), encoded by pog:Pogu_2686 or ttn:TTX_1445.
- H2O + AppppA ⇌ 2 ADP in the cytosol. Bis(5'-Nucleosyl)-Tetraphosphatase (Symmetrical) (EC 3.6.1.41), encoded by pne:Pnec_0262 or esu:EUS_18920.
- ATP + ADP → Phosphate + H+ + AppppA in the cytosol. ADP:ATP adenylyltransferase (EC 2.7.7.53), encoded by ave:Arcve_1131 or mmal:CKJ54_13250.
- dITP + H2O → dIMP + PPi + 2 H+ in the cytosol. 2'-Deoxyinosine-5'-triphosphate pyrophosphohydrolase (EC 3.6.1.-, 3.6.1.19), encoded by strn:SNAG_0375 or ntr:B0W44_04475.
- H2O + GTP → PPi + 2 H+ + GMP in the cytosol. GTP diphosphohydrolase (diphosphate-forming) (EC 3.6.1.19, 3.6.1.8), encoded by strn:SNAG_0375 or ntr:B0W44_04475.
- ITP + H2O → PPi + 2 H+ + IMP in the cytosol. Inosine 5'-triphosphate pyrophosphohydrolase (EC 3.6.1.-, 3.6.1.19, 3.6.1.8), encoded by strn:SNAG_0375 or ntr:B0W44_04475.
- GDP + trdrd ⇌ dGDP + H2O + trdox in the cytosol. 2'-Deoxyguanosine 5'-diphosphate:oxidized-thioredoxin (EC 1.17.4.1), encoded by cmu:TC_0214 or jpo:G7058_09485 or abi:Aboo_1160 or strn:SNAG_1083 or sor:SOR_1080.
- Phosphoenolpyruvate + H+ + dGDP ⇌ Pyruvate + dGTP in the cytosol. dATP:pyruvate O2-phosphotransferase (EC 2.7.1.40), encoded by smb:smi_1005.
- GDP + Phosphoenolpyruvate + H+ ⇌ Pyruvate + GTP in the cytosol. GTP:pyruvate 2-O-phosphotransferase (EC 2.7.1.40), encoded by smb:smi_1005.
- Phosphoenolpyruvate + H+ + dADP ⇌ dATP + Pyruvate in the cytosol. dATP:pyruvate 2-O-phosphotransferase (EC 2.7.1.40), encoded by smb:smi_1005.
- dGTP + H2O → dGMP + PPi + 2 H+ in the cytosol. 2'-Deoxyguanosine 5'-triphosphate diphosphohydrolase (EC 3.6.1.-, 3.6.1.19), encoded by strn:SNAG_0375 or ntr:B0W44_04475.
- H2O + dGMP → Phosphate + Deoxyguanosine in the cytosol. 2'-Deoxyguanosine 5'-monophosphate phosphohydrolase (EC 3.1.3.5), encoded by stv:V470_09500.
- ATP + H+ + dGMP ⇌ ADP + dGDP in the cytosol. Dgmp Phosphotransferase (EC 2.7.4.12, 2.7.4.8), encoded by smb:smi_1628.
- ADP + trdrd ⇌ dADP + H2O + trdox in the cytosol. 2'-Deoxyadenosine 5'-diphosphate:oxidized-thioredoxin (EC 1.17.4.1), encoded by cmu:TC_0214 or jpo:G7058_09485 or abi:Aboo_1160 or strn:SNAG_1083 or sor:SOR_1080.
- ATP + H+ + dAMP ⇌ ADP + dADP in the cytosol. Atp:Damp Phosphotransferase (EC 2.7.4.11, 2.7.4.3), encoded by sor:SOR_1757.
- 2',3'-Cyclic GMP + H2O ⇌ Gp + H+ in the cytosol. 2',3'-Cyclic GMP 3'-nucleotidohydrolase (EC 3.1.4.16), encoded by stv:V470_09500.
- H2O + Gp → Phosphate + Guanosine in the cytosol. 3'-nucleotidase (GMP) (EC 3.1.3.6), encoded by stv:V470_09500.
- 2',3'-Cyclic AMP + H2O ⇌ 3'-AMP + H+ in the cytosol. 2',3'-Cyclic AMP 3'-nucleotidohydrolase (EC 3.1.4.16), encoded by stv:V470_09500.
- H2O + 3'-AMP → Phosphate + Adenosine in the cytosol. 3'-Adenosine monophosphate phosphohydrolase (EC 3.1.3.6), encoded by stv:V470_09500.
- Adenosine + Phosphate ⇌ Adenine + Ribose 1-phosphate in the cytosol. Purine Nucleoside Phosphorylase (EC 2.4.2.1), encoded by sor:SOR_1186 or sor:SOR_1184 or ssa:SSA_2046.
- Adenine + deoxyribose-1-phosphate → Deoxyadenosine + Phosphate in the cytosol. Deoxyadenosine:orthophosphate ribosyltransferase (EC 2.4.2.1), encoded by sor:SOR_1186 or sor:SOR_1184 or ssa:SSA_2046.
- PRPP + Adenine → PPi + AMP + H+ in the cytosol. ADENPRIBOSYLTRAN-RXN (EC 2.4.2.7, 2.4.2.8), encoded by sor:SOR_1461 or syf:Synpcc7942_2454 or sor:SOR_0012.
- HYXN + Ribose 1-phosphate → Inosine + Phosphate in the cytosol. Inosine:Phosphate Alpha-D-Ribosyltransferase (EC 2.4.2.1, 2.4.2.15), encoded by sor:SOR_1186 or sor:SOR_1184 or ssa:SSA_2046.
- XAN + Ribose 1-phosphate → Xanthosine + Phosphate in the cytosol. Xanthosine:Orthophosphate Ribosyltransferase (EC 2.4.2.-, 2.4.2.1), encoded by sor:SOR_1186 or sor:SOR_1184 or ssa:SSA_2046.
- Guanine + Ribose 1-phosphate → Guanosine + Phosphate in the cytosol. Purine Nucleoside Phosphorylase (EC 2.4.2.1, 2.4.2.15), encoded by sor:SOR_1186 or sor:SOR_1184 or ssa:SSA_2046.
- H2O + AMP → Phosphate + Adenosine in the cytosol. 5'-Nucleotidase (EC 3.1.3.5), encoded by stv:V470_09500.
- dAMP + H2O → Phosphate + Deoxyadenosine in the cytosol. 2'-Deoxyadenosine 5'-monophosphate phosphohydrolase (EC 3.1.3.5), encoded by stv:V470_09500.
- ATP + GTP ⇌ Guanosine 5'-triphosphate,3'-diphosphate + AMP + 2 H+ in the cytosol. Gtp Diphosphokinase (EC 2.7.6.5), encoded by sgo:SGO_0486 or strn:SNAG_0951 or lai:LAC30SC_07970 or sor:SOR_1513.
- H2O + Guanosine 5'-triphosphate,3'-diphosphate → Phosphate + H+ + Guanosine 3',5'-bis(diphosphate) in the cytosol. Guanosine-5'-Triphosphate,3'-Diphosphate Pyrophosphatase (EC 3.6.1.11, 3.6.1.40), encoded by tav:G4V39_10830.
- Guanosine 3',5'-bis(diphosphate) + H2O → PPi + GDP in the cytosol. Guanosine-3',5'-bis(diphosphate) 3'-pyrophosphohydrolase (EC 3.1.7.2), encoded by ral:Rumal_2551 or sor:SOR_1513.
- ATP → cAMP + PPi + H+ in the cytosol. Adenylate Cyclase, Nucleus (EC 4.6.1.1), encoded by ter:Tery_3412 or arp:NIES39_E02730 or bof:FQV39_14950 or aba:Acid345_2395 or lbo:LBWT_16550.
- GTP → cGMP + PPi + H+ in the cytosol. Guanylate Cyclase, Nucleus (EC 4.6.1.1, 4.6.1.2), encoded by ter:Tery_3412 or arp:NIES39_E02730 or bof:FQV39_14950 or aba:Acid345_2395 or lbo:LBWT_16550.
- PPi + APS → ATP + Sulfate in the cytosol. Sulfate Adenylyltransferase (EC 2.7.7.4), encoded by bob:GN304_01215 or rpe:RPE_1761 or rpd:RPD_1153 or cfm:BJL90_12025 or bvl:BF3285c1_0489 or fer:FNB15_04195 or gur:Gura_3828.
- ATP + APS ⇌ ADP + 3-phosphoadenylylsulfate + H+ in the cytosol. Adenylylsulfate Kinase (EC 2.7.1.25), encoded by bob:GN304_01215 or rpe:RPE_1761 or rpd:RPD_1153 or cfm:BJL90_12025 or bvl:BF3285c1_0489 or fer:FNB15_04195 or gur:Gura_3828.
- H2O + L-Glutamine + PRPP → 5-Phosphoribosylamine + PPi + L-Glutamate + H+ in the cytosol. Glutamine Ribosylpyrophosphate 5-Phosphate Amidotransferase (EC 2.4.2.14), encoded by sor:SOR_0043.
- ATP + Glycine + 5-Phosphoribosylamine → GAR + ADP + Phosphate + H+ in the cytosol. Phosphoribosylglycinamide Synthetase (EC 6.3.4.13), encoded by stv:V470_00255.
- 5-Amino-4-imidazolecarboxyamide + PRPP → AICAR + PPi + H+ in the cytosol. 1-(5'-Phosphoribosyl)-5-Amino-4-Imidazolecarboxamide:Pyrophosphate Phosphoribosyltransferase (EC 2.4.2.7), encoded by sor:SOR_1461 or syf:Synpcc7942_2454.
- ATP + AMP + H+ ⇌ 2 ADP in the cytosol. Adenylokinase (EC 2.7.4.3), encoded by sor:SOR_1757.
- ADPribose + H2O → AMP + 2 H+ + ribose-5-phosphate in the cytosol. Adp-Ribose Pyrophosphatase (EC 3.6.1.-, 3.6.1.13, 3.6.1.21), encoded by stv:V470_05155.
- 5'-Phosphoribosyl-4-carboxy-5-aminoimidazole → H+ + 5-phosphoribosyl-5-carboxyaminoimidazole in the cytosol. 5-carboxyamino-1-(5-phospho-D-ribosyl)imidazole carboxymutase (EC 5.4.99.18), encoded by sip:N597_09430.
- XppppX + H2O → H+ + XMP + XTP in the cytosol. P1,P4-Bis(5'-nucleosyl)-tetraphosphate nucleotidohydrolase (EC 3.6.1.17), encoded by pog:Pogu_2686 or ttn:TTX_1445.
- XTP + H2O → PPi + 2 H+ + XMP in the cytosol. XTP pyrophosphohydrolase (EC 3.6.1.-, 3.6.1.19, 3.6.1.66), encoded by strn:SNAG_0375 or ntr:B0W44_04475.
- GppppG + H2O → GTP + H+ + GMP in the cytosol. Bis(5'-Nucleosyl)-Tetraphosphatase (Asymmetrical) (EC 3.6.1.17), encoded by pog:Pogu_2686 or ttn:TTX_1445.
- ATP + L-Aspartate + 5'-Phosphoribosyl-4-carboxy-5-aminoimidazole → SAICAR + ADP + Phosphate + 2 H+ in the cytosol. Phosphoribosylaminoimidazole-Succinocarboxamide Synthetase (EC 6.3.2.6), encoded by sjj:SPJ_0075.
- Urate + NADH + O2 + H+ → 5-Hydroxyisourate + H2O + NAD in the cytosol. Urate,Nadh:Oxygen Oxidoreductase (5-Hydroxyisourate Forming) (EC 1.14.13.113), encoded by kgy:EHF36_08190.
- PRPP + HYXN → PPi + H+ + IMP in the cytosol. Hypoxanthine Phosphoribosyltransferase (EC 2.4.2.8), encoded by sor:SOR_0012.